UDP-N-acetyl-alpha-D-glucosamine biosynthesis in Bartonella birtlesii LL-WM9

Class: Nucleotide-sugar biosynthesis. Proteins placed by automatic annotation (unreviewed entries).

Sub-pathway: UDP-N-acetyl-alpha-D-glucosamine from N-acetyl-alpha-D-glucosamine 1-phosphate
Step 1 of 1: UDP-N-acetylglucosamine diphosphorylase (EC 2.7.7.23); glucosamine-1-phosphate N-acetyltransferase (EC 2.3.1.157). Genes: glmU (ME7_00665, J1J056)
  N-acetyl-alpha-D-glucosamine 1-phosphate + UTP + H(+) = UDP-N-acetyl-alpha-D-glucosamine + diphosphate [RHEA:13509]
  alpha-D-glucosamine 1-phosphate + acetyl-CoA = N-acetyl-alpha-D-glucosamine 1-phosphate + CoA + H(+) [RHEA:13725]
